Zinc efflux and compartmentalization by the SLC30 family

Organism: Saccharomyces cerevisiae
Source: Reactome R-SCE-435368; GO: zinc ion transmembrane transport (GO:0071577)

Inferred computationally, by protein orthology, from the curated human pathway; names of forms and residue numbers follow that pathway's proteins.

Part of: Zinc transporters

PMID: 12748859

Steps (the source gives no order):

Step 1. ZnT5 transports zinc into secretory granules in pancreatic beta cells
Inputs: Zn2+ [cytosol]
Outputs: Zn2+ [secretory granule lumen]
Catalyst: MSC2 [secretory granule membrane], zinc ion transmembrane transporter activity
PMID: 11904301
Follows, from another pathway: ZIP7 mediates zinc efflux from the endoplasmic reticulum (in Zinc influx into cells by the SLC39 gene family)

Step 2. ZnT5 transports zinc into the golgi apparatus
Inputs: Zn2+ [cytosol]
Outputs: Zn2+ [Golgi lumen]
Catalyst: SLC30A5 dimer [Golgi membrane], zinc ion transmembrane transporter activity
Where:
  SLC30A5 dimer = complex of 2 MSC2
PMID: 11904301, 21713314, 33485965
Follows, from another pathway: ZIP7 mediates zinc efflux from the endoplasmic reticulum (in Zinc influx into cells by the SLC39 gene family)

Step 3. ZnT1 mediates the efflux of zinc from the cell
Inputs: Zn2+ [cytosol] + 2 H+ [extracellular region]
Outputs: 2 H+ [cytosol] + Zn2+ [extracellular region]
Catalyst: ZRC1(1-507) [plasma membrane], zinc ion transmembrane transporter activity
PMID: 31471319, 15276077
Follows, from another pathway: ZIP7 mediates zinc efflux from the endoplasmic reticulum (in Zinc influx into cells by the SLC39 gene family)

Members (2): MSC2, ZRC1